Path2Models BMID000000140267: Retinol metabolism
Organism: Korarchaeum cryptofilum (strain OPF8)
1 reaction and 1 gene.
The model assigns no subsystems; reactions are grouped by the KEGG pathway of their KEGG reaction, so a group may be only a fragment of its pathway. Arrows are two-way because the pipeline did not curate directions.

reaction | equation | compartment | EC | gene rule | PMID
all-trans-13,14-dihydroretinol:acceptor 13,14-oxidoreductas | AH2 + all-trans-retinol ⇌ all-trans-13,14-dihydroretinol + an oxidized electron acceptor | intracellular | 1.3.99.23 | MetaCyc_GH12_411_MONOMER | -